Carbapenem biosynthesis - Microcoleus vaginatus
KEGG pathway mvag00332
Organism: Microcoleus vaginatus (Prokaryotes > Bacteria > Cyanobacteriota > Microcoleus)
The steps and any description are KEGG's general ones. This genome's genes are matched to them by orthology.
Class: Metabolism > Biosynthesis of other secondary metabolites

Carbapenems are broad-spectrum beta-lactam antibiotics, which are often considered as the antibiotics of last resort. A naturally occurring carbapenem, thienamycin, was first discovered in Streptomyces cattleya. This diagram shows how a simple carbapenem, carbapenem-3-carboxylate, is synthesized from malonyl-CoA and pyrroline-5-carboxylate. For structurally complex carbapenems, such as thienamycin, olivanic acid, epi-thienamycin and carbapenems of the OA-6129 group, uncertainty remains about the mechanism and timing for the inversion of the C-5 carbapenam bridgehead, the desaturation of the C-2/C-3 bond and the attachment of the C-2 and C-6 side chains.

Reactions:
* L-Glutamate => L-Glutamyl 5-phosphate. ATP + L-Glutamate <=> ADP + L-Glutamyl 5-phosphate (R00239, EC 2.7.2.11). Catalysed by glutamate 5-kinase: proB (D0A34_07355).
* L-Glutamyl 5-phosphate => L-Glutamate 5-semialdehyde. L-Glutamate 5-semialdehyde + Orthophosphate + NADP+ <=> L-Glutamyl 5-phosphate + NADPH + H+ (R03313, EC 1.2.1.41). Catalysed by glutamate-5-semialdehyde dehydrogenase: D0A34_00755, D0A34_16420.
